Heme A biosynthesis in Bacillus thermotolerans

Class: Porphyrin-containing compound metabolism. Proteins placed by automatic annotation (unreviewed entries).

Sub-pathway: heme A from heme O
Step 1 of 1: heme a synthase (EC 1.17.99.9). Genes: ctaA (QY95_00081, A0A0F5IAN4)
  Fe(II)-heme o + 2 A + H2O = Fe(II)-heme a + 2 AH2 [RHEA:63388]
